Glycine biosynthesis in Haloferax mucosum ATCC BAA-1512

Class: Amino-acid biosynthesis. Proteins placed by automatic annotation (unreviewed entries).

Sub-pathway: glycine from L-serine
Step 1 of 1: glycine hydroxymethyltransferase (EC 2.1.2.1). Genes: glyA (C440_11593, M0IDV7)
  (6R)-5,10-methylene-5,6,7,8-tetrahydrofolate + glycine + H2O = (6S)-5,6,7,8-tetrahydrofolate + L-serine [RHEA:15481]
